# Atp8a1
Organism: Mus musculus (translated from human by orthology)
Identifier: P70704
Protein name: Phospholipid-transporting ATPase IA

Regulation collected from pathway and interaction resources:
1. Myc (Myc proto-oncogene protein) inhibits Atp8a1 [SPIKE; PMID 17093053]
2. Signalling regulators without a cited paper, each inhibits Atp8a1: Casp3 [KEGG]
3. Foxp3 (Forkhead box protein P3) regulates transcription of Atp8a1 [HTRIdb; PMID 20554955]
4. Binding partners, no direction known: Tmem30a [BioGRID, HINT, IntAct; PMID 23269685, 20947505, 20961850, 21914794, 31416931]